Organism: Arabidopsis thaliana
Source: MapMan bin assignment (PLAZA 5.0)

Regulatory protein (2):
- AT2G41770 (transmembrane protein, putative (DUF288))
- AT3G57420 (transmembrane protein, putative (DUF288))

MapMan bin: Cell wall organisation > cellulose > cellulose synthase complex (CSC) > CSC assembly
Identifier: 21.1.1.2
Parent bin: Cell wall organisation > cellulose > cellulose synthase complex (CSC)
Child terms with annotated genes: Cell wall organisation > cellulose > cellulose synthase complex (CSC) > CSC assembly > regulatory protein (STELLO) (2)
